UDP-N-acetyl-alpha-D-glucosamine biosynthesis in Limosilactobacillus ingluviei

Class: Nucleotide-sugar biosynthesis. Proteins placed by automatic annotation (unreviewed entries).

Sub-pathway: UDP-N-acetyl-alpha-D-glucosamine from N-acetyl-alpha-D-glucosamine 1-phosphate
Step 1 of 1: UDP-N-acetylglucosamine diphosphorylase (EC 2.7.7.23); glucosamine-1-phosphate N-acetyltransferase (EC 2.3.1.157). Genes: glmU (IV41_GL000387, A0A0R2H2X4)
  N-acetyl-alpha-D-glucosamine 1-phosphate + UTP + H(+) = UDP-N-acetyl-alpha-D-glucosamine + diphosphate [RHEA:13509]
  alpha-D-glucosamine 1-phosphate + acetyl-CoA = N-acetyl-alpha-D-glucosamine 1-phosphate + CoA + H(+) [RHEA:13725]
